Organism: Zea mays
Source: MapMan bin assignment (MapMan store resource 537)

Genes assigned to this bin (2):
- LOC100279078 (Mediator of RNA polymerase II transcription subunit 30)
- LOC100384016 (Mediator of RNA polymerase II transcription subunit 30)

MapMan bin: RNA biosynthesis > RNA polymerase II-dependent transcription > transcription co-activation > MEDIATOR complex > head module > component MED30
Identifier: 15.3.4.4.1.10
Parent bin: RNA biosynthesis > RNA polymerase II-dependent transcription > transcription co-activation > MEDIATOR complex > head module
